Organism: Avicennia marina
Source: MapMan bin assignment (PLAZA 5.0)

Genes assigned to this bin (1):
- MSTRG.17876

MapMan bin: DNA damage response > nucleotide excision repair (NER) > global genome nucleotide excision repair (GG-NER) > UV-damaged DNA-binding protein (UV-DDB) heterodimer > component DDB2
Identifier: 14.6.1.3.2
Parent bin: DNA damage response > nucleotide excision repair (NER) > global genome nucleotide excision repair (GG-NER) > UV-damaged DNA-binding protein (UV-DDB) heterodimer
